A KEGG organism pathway
Organism: Thermococcus barossii (Prokaryotes > Archaea > Methanobacteriota > Thermococcus)
The steps and any description are KEGG's general ones. This genome's genes are matched to them by orthology.

## Reactions
* Acetoacetyl-CoA => Acetyl-CoA. 2 Acetyl-CoA <=> CoA + Acetoacetyl-CoA (R00238, EC 2.3.1.9). Catalysed by acetyl-CoA C-acetyltransferase: A3L01_07240.
* L-Lysine <=> (3S)-3,6-Diaminohexanoate (R00461, EC 5.4.3.2). Catalysed by lysine 2,3-aminomutase: A3L01_02200.

## Compounds on the reference map, across all species
Acetyl-CoA; 2-Oxoglutarate; Glycine; Succinate; L-Lysine; Thiamin diphosphate; Butanoyl-CoA; Acetoacetate; 2-Oxoadipate; Acetoacetyl-CoA; L-Pipecolate; 5-Aminopentanoate; N6-(L-1,3-Dicarboxypropyl)-L-lysine; (S)-2,3,4,5-Tetrahydropyridine-2-carboxylate; Carnitine; Glutarate; Glutaryl-CoA; D-Lysine; Crotonoyl-CoA; L-2-Aminoadipate; 5-Aminopentanamide; (R)-2-Hydroxyglutarate; (3S)-3,6-Diaminohexanoate; (S)-3-Hydroxybutanoyl-CoA; 4-Trimethylammoniobutanal; 4-Trimethylammoniobutanoate; (3S,5S)-3,5-Diaminohexanoate; Procollagen 5-hydroxy-L-lysine; (3S)-3-Hydroxy-N6,N6,N6-trimethyl-L-lysine; Cadaverine; Protein lysine; N6-Acetyl-L-lysine; 5-Acetamidopentanoate; (S)-2-Hydroxyglutarate; 6-Amino-2-oxohexanoate; 5-Oxopentanoate; 5-Phosphooxy-L-lysine; (S)-5-Amino-3-oxohexanoic acid; N6,N6,N6-Trimethyl-L-lysine; D-Lysopine; L-2-Aminoadipate 6-semialdehyde; Delta1-Piperideine-2-carboxylate; 5-(D-Galactosyloxy)-L-lysine-procollagen; (2R,5S)-2,5-Diaminohexanoate; L-3-Aminobutyryl-CoA; Protein N6-methyl-L-lysine; Protein N6,N6-dimethyl-L-lysine; Protein N6,N6,N6-trimethyl-L-lysine; 6-Acetamido-2-oxohexanoate; 2-Amino-5-oxohexanoate; [Dihydrolipoyllysine-residue succinyltransferase] S-glutaryldihydrolipoyllysine; 5-Aminopentanal; Enzyme N6-(lipoyl)lysine; Enzyme N6-(dihydrolipoyl)lysine; L-Hydroxylysine; 4-Carboxy-1-hydroxybutyryl-ThPP

This pathway is Lysine degradation - Thermococcus barossii.
KEGG pathway tbs00310
Class: Metabolism > Amino acid metabolism

## Related pathways
* Citrate cycle (TCA cycle); Lysine biosynthesis; Biotin metabolism
